Downstream signal transduction

Organism: Mus musculus
Source: Reactome R-MMU-186763

Inferred computationally, by protein orthology, from the curated human pathway; names of forms and residue numbers follow that pathway's proteins.

Part of: Signaling by PDGF

References, PMID: 9739761, 10508235, 1374684

Steps, following the curated links (steps without a link are placed after those that make their inputs):

Step 1: PLC-gamma binds to the active receptor
PDGF:Phospho-PDGF receptor dimer + PLCG1 -> PDGF:Phospho-PDGF receptor dimer:PLC-gamma
Location: plasma membrane
Where:
  PDGF:Phospho-PDGF receptor dimer = complex of Phospho- PDGF receptor dimer, Active PDGF dimers (AA, AB, BB)
  Phospho- PDGF receptor dimer = any of Phospho-alpha receptor homodimer, Phospho-alpha-Phospho-beta receptor heterodimer, Phospho-beta receptor homodimer
  Phospho-alpha receptor homodimer = complex of 2 p-11Y-PDGFRA (Pdgfra)
  p-11Y-PDGFRA (Pdgfra): with O4'-phospho-L-tyrosine at 1018, O4'-phospho-L-tyrosine at 572, O4'-phospho-L-tyrosine at 574, O4'-phospho-L-tyrosine at 720, O4'-phospho-L-tyrosine at 731, O4'-phospho-L-tyrosine at 742, O4'-phospho-L-tyrosine at 754, O4'-phospho-L-tyrosine at 762, O4'-phospho-L-tyrosine at 768, O4'-phospho-L-tyrosine at 988, O4'-phospho-L-tyrosine at 849
  Phospho-alpha-Phospho-beta receptor heterodimer = complex of p-11Y-PDGFRA (Pdgfra), p-12Y-PDGFRB (Pdgfrb)
  p-12Y-PDGFRB (Pdgfrb): with O4'-phospho-L-tyrosine at 1009, O4'-phospho-L-tyrosine at 1021, O4'-phospho-L-tyrosine at 579, O4'-phospho-L-tyrosine at 581, O4'-phospho-L-tyrosine at 716, O4'-phospho-L-tyrosine at 740, O4'-phospho-L-tyrosine at 751, O4'-phospho-L-tyrosine at 763, O4'-phospho-L-tyrosine at 771, O4'-phospho-L-tyrosine at 775, O4'-phospho-L-tyrosine at 778, O4'-phospho-L-tyrosine at 857
  Phospho-beta receptor homodimer = complex of 2 p-12Y-PDGFRB (Pdgfrb)
  Active PDGF dimers (AA, AB, BB) = any of active PDGF-AA dimer, active PDGF-BB dimer, PDGF A/B heterodimer
  active PDGF-AA dimer = complex of 2 PDGFA-1
  active PDGF-BB dimer = complex of 2 PDGFB (82-190)
  PDGF A/B heterodimer = complex of PDGFA-2, PDGFB (82-190)
  PDGF:Phospho-PDGF receptor dimer:PLC-gamma = complex of PDGF:Phospho-PDGF receptor dimer, PLCG1
References, PMID: 8443409, 9739761, 1396585
Follows, from another pathway: Autophosphorylation of PDGF beta receptors (in Signaling by PDGF); Autophosphorylation of PDGF alpha receptors (in Signaling by PDGF); Autophosphorylation of PDGF alpha/beta receptors (in Signaling by PDGF)
Followed by: step 2

Step 2: Phosphorylation of PLCgamma by PDGFR
4 ATP [cytosol] + PDGF:Phospho-PDGF receptor dimer:PLC-gamma [plasma membrane] -> 4 ADP [cytosol] + PDGF:p-PDGFR dimer:p-PLCgamma [plasma membrane]
Catalyst: PDGF:Phospho-PDGF receptor dimer:PLC-gamma [plasma membrane], protein tyrosine kinase activity (EC 2.7.10.2)
Where:
  PDGF:p-PDGFR dimer:p-PLCgamma = complex of p-4Y-PLCG1 (Plcg1), PDGF:Phospho-PDGF receptor dimer
  p-4Y-PLCG1 (Plcg1): with O4'-phospho-L-tyrosine at 472, O4'-phospho-L-tyrosine at 771, O4'-phospho-L-tyrosine at 783, O4'-phospho-L-tyrosine at 1253
References, PMID: 2472219, 10579907
Followed by: step 3

Step 3: Activated PLC gamma dissociates from the PDGF receptor
PDGF:p-PDGFR dimer:p-PLCgamma -> p-4Y-PLCG1 (Plcg1) + PDGF:Phospho-PDGF receptor dimer
Location: plasma membrane
References, PMID: 10579907

Step 4: SH2 domain of Src binds to the active receptor
PDGF:Phospho-PDGF receptor dimer + MyrG-SRC (Src) -> PDGF:Phospho-PDGF receptor dimer:MyrG-SRC
Location: plasma membrane
Where:
  MyrG-SRC (Src): with N-myristoylglycine at 2
  PDGF:Phospho-PDGF receptor dimer:MyrG-SRC = complex of PDGF:Phospho-PDGF receptor dimer, MyrG-SRC (Src)
References, PMID: 9488729, 9739761, 10508235, 7685273
Follows, from another pathway: Autophosphorylation of PDGF beta receptors (in Signaling by PDGF); Autophosphorylation of PDGF alpha receptors (in Signaling by PDGF); Autophosphorylation of PDGF alpha/beta receptors (in Signaling by PDGF)
Followed by: step 5

Step 5: Activation of Src
ATP [cytosol] + PDGF:Phospho-PDGF receptor dimer:MyrG-SRC [plasma membrane] -> PDGF:Phospho-PDGF receptor dimer:MyrG-p-Y419-SRC [plasma membrane] + ADP [cytosol]
Catalyst: PDGF:Phospho-PDGF receptor dimer:MyrG-SRC [plasma membrane], protein tyrosine kinase activity (active unit: MyrG-SRC (Src)) (EC 2.7.10.2)
Where:
  PDGF:Phospho-PDGF receptor dimer:MyrG-p-Y419-SRC = complex of Phospho- PDGF receptor dimer, phospho-MyrG-p-Y419-SRC (Src), Active PDGF dimers (AA, AB, BB)
  phospho-MyrG-p-Y419-SRC (Src): with N-myristoylglycine at 2, O4'-phospho-L-tyrosine at 419
References, PMID: 9739761, 8647855

Step 6: GRB2:SOS1 complex binds to the active receptor
PDGF:Phospho-PDGF receptor dimer [plasma membrane] + GRB2-1:SOS1 [cytosol] -> PDGF:Phospho-PDGF receptor dimer:Grb2:Sos1 [plasma membrane]
Where:
  GRB2-1:SOS1 = complex of SOS1, GRB2-1
  PDGF:Phospho-PDGF receptor dimer:Grb2:Sos1 = complex of GRB2-1:SOS1, PDGF:Phospho-PDGF receptor dimer
References, PMID: 9739761, 8388543, 7935391
Follows, from another pathway: Autophosphorylation of PDGF beta receptors (in Signaling by PDGF); Autophosphorylation of PDGF alpha receptors (in Signaling by PDGF); Autophosphorylation of PDGF alpha/beta receptors (in Signaling by PDGF)
Followed by: step 7
Leads on, in another pathway, to: RAS GEFs promote RAS nucleotide exchange (in RAF/MAP kinase cascade)

Step 7: SOS-mediated nucleotide exchange on RAS (PDGF receptor:GRB2:SOS)
GTP [cytosol] + p21 RAS:GDP [plasma membrane] -> p21 RAS:GTP [plasma membrane] + GDP [cytosol]
Catalyst: PDGF:Phospho-PDGF receptor dimer:Grb2:Sos1 [plasma membrane], guanyl-nucleotide exchange factor activity (active unit: SOS1)
Where:
  p21 RAS:GDP = complex of mature p21 RAS, GDP
  mature p21 RAS = any of S-Farn-Me-PalmS KRAS4A (Kras), S-Farn-Me PalmS NRAS (Nras), S-Farn-Me-2xPalmS HRAS (Hras), S-Farn-Me KRAS4B (Kras)
  S-Farn-Me-PalmS KRAS4A (Kras): with S-farnesyl-L-cysteine methyl ester at 186, S-palmitoyl-L-cysteine at 180
  S-Farn-Me PalmS NRAS (Nras): with S-farnesyl-L-cysteine methyl ester at 186, S-palmitoyl-L-cysteine at 181
  S-Farn-Me-2xPalmS HRAS (Hras): with S-farnesyl-L-cysteine methyl ester at 186, S-palmitoyl-L-cysteine at 181, S-palmitoyl-L-cysteine at 184
  S-Farn-Me KRAS4B (Kras): with S-farnesyl-L-cysteine methyl ester at 185
  p21 RAS:GTP = complex of mature p21 RAS, GTP
References, PMID: 9739761, 8388543

Step 8: PI3-kinase binds to the active receptor
PI3K [cytosol] + PDGF:Phospho-PDGF receptor dimer [plasma membrane] -> PDGF:Phospho-PDGF receptor dimer:PI3K [plasma membrane]
Where:
  PI3K = complex of PI3K-catalytic subunit, PI3K-regulatory subunit
  PI3K-catalytic subunit = any of Pik3ca, PIK3CB
  PI3K-regulatory subunit = any of PIK3R1, PIK3R2
  PDGF:Phospho-PDGF receptor dimer:PI3K = complex of PI3K, PDGF:Phospho-PDGF receptor dimer
References, PMID: 9739761, 1374684, 2466336
Follows, from another pathway: Autophosphorylation of PDGF beta receptors (in Signaling by PDGF); Autophosphorylation of PDGF alpha receptors (in Signaling by PDGF); Autophosphorylation of PDGF alpha/beta receptors (in Signaling by PDGF)
Followed by: step 9
Leads on, in another pathway, to: PI3K phosphorylates PIP2 to PIP3 (in PI3K/AKT Signaling)

Step 9: PI3K catalyses the phosphorylation of PIP2 to PIP3
ATP [cytosol] + PIP2 [plasma membrane] -> PIP3 [plasma membrane] + ADP [cytosol]
Catalyst: PDGF:Phospho-PDGF receptor dimer:PI3K [plasma membrane], 1-phosphatidylinositol-4,5-bisphosphate 3-kinase activity (active unit: Pik3ca) (EC 2.7.1.153)
Where:
  PIP2 = 1-phosphatidyl-1D-myo-inositol 4,5-bisphosphate(5-)
  PIP3 = 1-phosphatidyl-1D-myo-inositol 3,4,5-trisphosphate(7-)
References, PMID: 9739761, 2466336

Step 10: Crk binds to the active PDGF receptor
CRK, CRKL [cytosol] + PDGF:Phospho-PDGF receptor dimer [plasma membrane] -> PDGF:Phospho-PDGF receptor dimer:Crk [plasma membrane]
Where:
  CRK, CRKL = any of Crkl, CRK
  PDGF:Phospho-PDGF receptor dimer:Crk = complex of CRK, CRKL, PDGF:Phospho-PDGF receptor dimer
References, PMID: 9739761, 10508235, 9546424
Follows, from another pathway: Autophosphorylation of PDGF beta receptors (in Signaling by PDGF); Autophosphorylation of PDGF alpha receptors (in Signaling by PDGF); Autophosphorylation of PDGF alpha/beta receptors (in Signaling by PDGF)
Followed by: step 11

Step 11: p130Cas and C3G bind PDGFR bound Crk
PDGF:Phospho-PDGF receptor dimer:Crk [plasma membrane] + RAPGEF1 [cytosol] + BCAR1 [cytosol] -> PDGF:Phospho-PDGF receptor dimer:Crk:p130Cas:C3G [plasma membrane]
Where:
  PDGF:Phospho-PDGF receptor dimer:Crk:p130Cas:C3G = complex of PDGF:Phospho-PDGF receptor dimer:Crk, RAPGEF1, BCAR1
References, PMID: 9739761, 9546424

Step 12: Nck binds to the active PDGF receptor
NCK1,NCK2 [cytosol] + PDGF:Phospho-PDGF receptor dimer [plasma membrane] -> PDGF:Phospho-PDGFR receptor dimer:Nck [plasma membrane]
Where:
  NCK1,NCK2 = any of NCK1, NCK2
  PDGF:Phospho-PDGFR receptor dimer:Nck = complex of NCK1,NCK2, PDGF:Phospho-PDGF receptor dimer
References, PMID: 7692233, 9739761, 10508235
Follows, from another pathway: Autophosphorylation of PDGF beta receptors (in Signaling by PDGF); Autophosphorylation of PDGF alpha receptors (in Signaling by PDGF); Autophosphorylation of PDGF alpha/beta receptors (in Signaling by PDGF)

Step 13: STAT binds to the active receptor
STAT family members [cytosol] + PDGF:Phospho-PDGF receptor dimer [plasma membrane] -> PDGF:phospho-PDGF receptor dimer:STAT [plasma membrane]
Where:
  STAT family members = any of STAT3, STAT5A, STAT5B, STAT1, STAT6
  PDGF:phospho-PDGF receptor dimer:STAT = complex of STAT family members, PDGF:Phospho-PDGF receptor dimer
References, PMID: 9739761, 8657151, 9484840
Follows, from another pathway: Autophosphorylation of PDGF beta receptors (in Signaling by PDGF); Autophosphorylation of PDGF alpha receptors (in Signaling by PDGF); Autophosphorylation of PDGF alpha/beta receptors (in Signaling by PDGF)

Step 14: Grb7 binds to the active PDGF receptor
GRB7 [cytosol] + PDGF:Phospho-PDGF receptor dimer [plasma membrane] -> PDGF:Phospho-PDGF receptor dimer:Grb7 [plasma membrane]
Where:
  PDGF:Phospho-PDGF receptor dimer:Grb7 = complex of GRB7, PDGF:Phospho-PDGF receptor dimer
References, PMID: 8940081, 9739761, 10508235
Follows, from another pathway: Autophosphorylation of PDGF beta receptors (in Signaling by PDGF); Autophosphorylation of PDGF alpha receptors (in Signaling by PDGF); Autophosphorylation of PDGF alpha/beta receptors (in Signaling by PDGF)

Step 15: SHP2 binds to the active receptor
PTPN11 [cytosol] + PDGF:Phospho-PDGF receptor dimer [plasma membrane] -> PDGF:Phospho-PDGF receptor dimer:SHP2 [plasma membrane]
Where:
  PDGF:Phospho-PDGF receptor dimer:SHP2 = complex of PTPN11, PDGF:Phospho-PDGF receptor dimer
References, PMID: 9739761, 7691811
Follows, from another pathway: Autophosphorylation of PDGF beta receptors (in Signaling by PDGF); Autophosphorylation of PDGF alpha receptors (in Signaling by PDGF); Autophosphorylation of PDGF alpha/beta receptors (in Signaling by PDGF)

Step 16: GAP binds to PDGF-beta receptors only
Phospho PDGF beta receptor: PDGF chain B homodimer [plasma membrane] + RASA1 [cytosol] -> Phospho-beta receptor homodimer:GAP [plasma membrane]
Where:
  Phospho PDGF beta receptor: PDGF chain B homodimer = complex of Phospho-beta receptor homodimer, active PDGF-BB dimer
  Phospho-beta receptor homodimer:GAP = complex of Phospho PDGF beta receptor: PDGF chain B homodimer, RASA1
References, PMID: 9739761, 1375321, 1314164
Follows, from another pathway: Autophosphorylation of PDGF beta receptors (in Signaling by PDGF)

Genes (29): Bcar1, Crk, Crkl, Grb2, Grb7, Hras, Kras, Nck1, Nck2, Nras, Pdgfa, Pdgfb, Pdgfra, Pdgfrb, Pik3ca, Pik3cb, Pik3r1, Pik3r2, Plcg1, Ptpn11, Rapgef1, Rasa1, Sos1, Src, Stat1, Stat3, Stat5a, Stat5b, Stat6